Peptidoglycan biosynthesis in Pseudolactococcus plantarum

Class: Cell wall biogenesis. Proteins placed by automatic annotation (unreviewed entries).

Member: D-alanine--D-alanine ligase (EC 6.3.2.4). Genes: ddl (RU87_GL000744, A0A2A5S3B0)
  2 D-alanine + ATP = D-alanyl-D-alanine + ADP + phosphate + H(+) [RHEA:11224]
Member: UDP-N-acetylmuramate dehydrogenase (EC 1.3.1.98). Genes: murB (RU87_GL001757, A0A2A5RYB4)
  UDP-N-acetyl-alpha-D-muramate + NADP(+) = UDP-N-acetyl-3-O-(1-carboxyvinyl)-alpha-D-glucosamine + NADPH + H(+) [RHEA:12248]
Member: glutamate racemase (EC 5.1.1.3). Genes: murI (RU87_GL000252, A0A2A5RXT8)
  L-glutamate = D-glutamate [RHEA:12813]
Member: UDP-N-acetylmuramoyl-L-alanine--D-glutamate ligase (EC 6.3.2.9). Genes: murD (RU87_GL001463, A0A2A5S0L8)
  UDP-N-acetyl-alpha-D-muramoyl-L-alanine + D-glutamate + ATP = UDP-N-acetyl-alpha-D-muramoyl-L-alanyl-D-glutamate + ADP + phosphate + H(+) [RHEA:16429]
Member: UDP-N-acetylmuramoyl-L-alanyl-D-glutamate--L-lysine ligase (EC 6.3.2.7). Genes: murE (RU87_GL001390, A0A2A5S0G2)
  UDP-N-acetyl-alpha-D-muramoyl-L-alanyl-D-glutamate + L-lysine + ATP = UDP-N-acetyl-alpha-D-muramoyl-L-alanyl-gamma-D-glutamyl-L-lysine + ADP + phosphate + H(+) [RHEA:17969]
Member: UDP-N-acetylglucosamine 1-carboxyvinyltransferase (EC 2.5.1.7). Genes: murA (RU87_GL001418, A0A2A5S0M1), murA (RU87_GL000916, A0A2A5S2E0)
  phosphoenolpyruvate + UDP-N-acetyl-alpha-D-glucosamine = UDP-N-acetyl-3-O-(1-carboxyvinyl)-alpha-D-glucosamine + phosphate [RHEA:18681]
Member: phospho-N-acetylmuramoyl-pentapeptide-transferase (EC 2.7.8.13). Genes: mraY (RU87_GL000503, A0A2A5RWG7)
  UDP-N-acetyl-alpha-D-muramoyl-L-alanyl-gamma-D-glutamyl-L-lysyl-D-alanyl-D-alanine + di-trans,octa-cis-undecaprenyl phosphate = Mur2Ac(oyl-L-Ala-gamma-D-Glu-L-Lys-D-Ala-D-Ala)-di-trans,octa-cis-undecaprenyl diphosphate + UMP [RHEA:21920]
Member: undecaprenyldiphospho-muramoylpentapeptide beta-N-acetylglucosaminyltransferase (EC 2.4.1.227). Genes: murG (RU87_GL001464, A0A2A5S0L9)
  Mur2Ac(oyl-L-Ala-gamma-D-Glu-L-Lys-D-Ala-D-Ala)-di-trans,octa-cis-undecaprenyl diphosphate + UDP-N-acetyl-alpha-D-glucosamine = beta-D-GlcNAc-(1->4)-Mur2Ac(oyl-L-Ala-gamma-D-Glu-L-Lys-D-Ala-D-Ala)-di-trans,octa-cis-undecaprenyl diphosphate + UDP + H(+) [RHEA:23192]
Member: UDP-N-acetylmuramate--L-alanine ligase (EC 6.3.2.8). Genes: murC (RU87_GL000379, A0A2A5RXE7)
  UDP-N-acetyl-alpha-D-muramate + L-alanine + ATP = UDP-N-acetyl-alpha-D-muramoyl-L-alanine + ADP + phosphate + H(+) [RHEA:23372]
Member: UDP-N-acetylmuramoyl-tripeptide--D-alanyl-D-alanine ligase (EC 6.3.2.10). Genes: murF (RU87_GL000739, A0A2A5S3H5)
  D-alanyl-D-alanine + UDP-N-acetyl-alpha-D-muramoyl-L-alanyl-gamma-D-glutamyl-meso-2,6-diaminopimelate + ATP = UDP-N-acetyl-alpha-D-muramoyl-L-alanyl-gamma-D-glutamyl-meso-2,6-diaminopimeloyl-D-alanyl-D-alanine + ADP + phosphate + H(+) [RHEA:28374]
  UDP-N-acetyl-alpha-D-muramoyl-L-alanyl-gamma-D-glutamyl-L-lysine + D-alanyl-D-alanine + ATP = UDP-N-acetyl-alpha-D-muramoyl-L-alanyl-gamma-D-glutamyl-L-lysyl-D-alanyl-D-alanine + ADP + phosphate + H(+) [RHEA:16085]
Member: lipid II isoglutaminyl synthase (glutamine-hydrolyzing) (EC 6.3.5.13); glutaminase (EC 3.5.1.2). Genes: gatD (RU87_GL000288, A0A2A5RXY6)
  beta-D-GlcNAc-(1->4)-Mur2Ac(oyl-L-Ala-gamma-D-Glu-L-Lys-D-Ala-D-Ala)-di-trans,octa-cis-undecaprenyl diphosphate + L-glutamine + ATP + H2O = beta-D-GlcNAc-(1->4)-Mur2Ac(oyl-L-Ala-D-isoglutaminyl-L-Lys-D-Ala-D-Ala)-di-trans,octa-cis-undecaprenyl diphosphate + L-glutamate + ADP + phosphate + H(+) [RHEA:57928]
  L-glutamine + H2O = L-glutamate + NH4(+) [RHEA:15889]
Member: lipid II isoglutaminyl synthase (glutamine-hydrolyzing) (EC 6.3.5.13). Genes: murT (RU87_GL000287, A0A2A5RXW7)
  beta-D-GlcNAc-(1->4)-Mur2Ac(oyl-L-Ala-gamma-D-Glu-L-Lys-D-Ala-D-Ala)-di-trans,octa-cis-undecaprenyl diphosphate + L-glutamine + ATP + H2O = beta-D-GlcNAc-(1->4)-Mur2Ac(oyl-L-Ala-D-isoglutaminyl-L-Lys-D-Ala-D-Ala)-di-trans,octa-cis-undecaprenyl diphosphate + L-glutamate + ADP + phosphate + H(+) [RHEA:57928]
  beta-D-GlcNAc-(1->4)-Mur2Ac(oyl-L-Ala-gamma-D-Glu-L-Lys-D-Ala-D-Ala)-di-trans,octa-cis-undecaprenyl diphosphate + ATP = beta-D-GlcNAc-(1->4)-Mur2Ac(oyl-L-Ala-gamma-D-O-P-Glu-L-Lys-D-Ala-D-Ala)-di-trans,octa-cis-undecaprenyl diphosphate + ADP [RHEA:59488]
  beta-D-GlcNAc-(1->4)-Mur2Ac(oyl-L-Ala-gamma-D-O-P-Glu-L-Lys-D-Ala-D-Ala)-di-trans,octa-cis-undecaprenyl diphosphate + NH4(+) = beta-D-GlcNAc-(1->4)-Mur2Ac(oyl-L-Ala-D-isoglutaminyl-L-Lys-D-Ala-D-Ala)-di-trans,octa-cis-undecaprenyl diphosphate + phosphate + H(+) [RHEA:57932]
Other members. Genes: RU87_GL000554 (A0A2A5RWE2), RU87_GL000229 (A0A2A5RXT4)
